ITGB2
Organism: Macaca mulatta

Receptors in cell-cell communication lists:
AGER: listed by ConnectomeDB2025; inferred from the human pair; PMID 14623906
CD209 (CD209 antigen): listed by ConnectomeDB2025; inferred from the human pair; PMID 16246332
ICAM1 (Intercellular adhesion molecule 1): listed by ConnectomeDB2025; inferred from the human pair; PMID 1980124